Sulfite reduction in Campylobacter showae RM3277

Class: Sulfur metabolism. Proteins placed by automatic annotation (unreviewed entries).

Other members. Genes: CAMSH0001_0157 (C6RJ60)
